# Bcl2l13
Organism: Mus musculus (translated from human by orthology)
Evidence: text mining, prediction, high-throughput screens or automatic expansion of pathway diagrams; not curated as such by hand
Identifier: P59017
Protein name: Bcl-2-like protein 13

Text-mined or predicted regulation:
1. Transcription factors without a cited paper, each regulates transcription of Bcl2l13: Atf1, Cebpg, Creb3, Elk1, Esr2, Foxk2, Gabpa, Hinfp, Irf1, Irf2, Nr4a1, Pax6, Zfp644 [ReMap, DoRothEA confidence D]; Cebpa, E2f1, Egr1, Esr1, Ets1, Fos, Foxa1, Gata2, Gata3, Hnf4a, Vdr [PAZAR, DoRothEA confidence D]; Jun [ENCODE-proximal]; Mitf [ARACNe-GTEx, PAZAR, DoRothEA confidence D]